Arginine and proline metabolism in Desulfacinum hydrothermale DSM 13146
Subsystem of EMBL GEMs Desulfacinum hydrothermale DSM 13146, a genome-scale metabolic model of Desulfacinum hydrothermale DSM 13146. It holds 29 reactions and 28 genes.
The model file names no subsystems; reactions are grouped by the subsystem or pathway that their identifiers have in BiGG, VMH, KEGG or MetaCyc, so a group may be only a fragment of its pathway.

reaction | equation | compartment | EC | gene rule | PMID
ACODA: Acetylornithine deacetylase | N2-Acetyl-L-ornithine + H2O → Acetate + Ornithine | cytosol | 3.5.1.16 | WP_084056821.1 | -
OCBT: Ornithine carbamoyltransferase | Carbamoyl phosphate + Ornithine ⇌ L-Citrulline + H+ + Phosphate | cytosol | 2.1.3.3 | WP_084056566.1 | -
ARGSS: Argininosuccinate synthase | L-Aspartate + ATP + L-Citrulline → AMP + N(omega)-(L-Arginino)succinate + H+ + Diphosphate | cytosol | 6.3.4.5 | WP_084056568.1 | -
ARGSL: Argininosuccinate lyase | N(omega)-(L-Arginino)succinate ⇌ L-Arginine + Fumarate | cytosol | 4.3.2.1 | WP_084056570.1 | -
ADMDC: Adenosylmethionine decarboxylase | S-Adenosyl-L-methionine + H+ → S-Adenosylmethioninamine + CO2 | cytosol | 4.1.1.50 | WP_084057677.1 or WP_084057933.1 | -
SPMS: Spermidine synthase | S-Adenosylmethioninamine + Putrescine → 5-Methylthioadenosine + H+ + Spermidine | cytosol | 2.5.1.16 | WP_084057678.1 or WP_084057895.1 or WP_084058243.1 | -
MTAP: 5  methylthioadenosine phosphorylase | 5-Methylthioadenosine + Phosphate → Adenine + 5-Methylthio-5-deoxy-D-ribose 1-phosphate | cytosol | 2.4.2.28 | - | -
MTRI: 5-methylthioribose-1-phosphate isomerase | 5-Methylthio-5-deoxy-D-ribose 1-phosphate ⇌ 5-Methylthio-5-deoxy-D-ribulose 1-phosphate | cytosol | 5.3.1.23 | WP_084058458.1 | -
MDRPD: 5-Methylthio-5-deoxy-D-ribulose 1-phosphate dehydratase | 5-Methylthio-5-deoxy-D-ribulose 1-phosphate → H2O + 2,3-diketo-5-methylthio-1-phosphopentane | cytosol | 4.2.1.109 | - | -
DKMPPD: 2,3-diketo-5-methylthio-1-phosphopentane degradation reaction | H2O + O2 + 2,3-diketo-5-methylthio-1-phosphopentane → Formate + 2 H+ + Phosphate + 2-keto-4-methylthiobutyrate | cytosol | - | - | -
UNK3: 2-keto-4-methylthiobutyrate transamination | L-Glutamate + 2-keto-4-methylthiobutyrate → 2-Oxoglutarate + L-Methionine | cytosol | 2.6.1.5, 2.6.1.57 | WP_084055627.1 | -
ABTA: 4-aminobutyrate transaminase | 4-Aminobutanoate + 2-Oxoglutarate → L-Glutamate + Succinic semialdehyde | cytosol | 2.6.1.19 | WP_084056489.1 | -
ACGS: N-acetylglutamate synthase | Acetyl-CoA + L-Glutamate → N-Acetyl-L-glutamate + CoA + H+ | cytosol | 2.3.1.1 | WP_084056412.1 or WP_084057708.1 | -
ACGK: Acetylglutamate kinase | N-Acetyl-L-glutamate + ATP → N-Acetyl-L-glutamyl 5-phosphate + ADP | cytosol | 2.7.2.8 | WP_084056755.1 | -
AGPR: N-acetyl-g-glutamyl-phosphate reductase | N-Acetyl-L-glutamate 5-semialdehyde + NADP+ + Phosphate ⇌ N-Acetyl-L-glutamyl 5-phosphate + H+ + NADPH | cytosol | 1.2.1.38 | WP_084056108.1 | -
ACOTA: Acetylornithine transaminase | N2-Acetyl-L-ornithine + 2-Oxoglutarate ⇌ N-Acetyl-L-glutamate 5-semialdehyde + L-Glutamate | cytosol | 2.6.1.11 | WP_084056756.1 | -
NACODA: N-acetylornithine deacetylase | N-Acetyl-L-glutamate 5-semialdehyde + H2O → Acetate + L-Glutamate 5-semialdehyde | cytosol | - | WP_084056821.1 | -
G5SADs: L-glutamate 5-semialdehyde dehydratase (spontaneous) | L-Glutamate 5-semialdehyde → 1-Pyrroline-5-carboxylate + H+ + H2O | cytosol | - | none (spontaneous) | -
P5CD: 1-pyrroline-5-carboxylate dehydrogenase | 1-Pyrroline-5-carboxylate + 2 H2O + NAD+ → L-Glutamate + H+ + NADH | cytosol | 1.5.1.12 | WP_084058850.1 | -
GLU5K: Glutamate 5-kinase | ATP + L-Glutamate → ADP + L-Glutamate 5-phosphate | cytosol | 2.7.2.11 | WP_084057039.1 | -
G5SD: Glutamate-5-semialdehyde dehydrogenase | L-Glutamate 5-phosphate + H+ + NADPH → L-Glutamate 5-semialdehyde + NADP+ + Phosphate | cytosol | 1.2.1.41 | WP_084057129.1 | -
P5CR: Pyrroline-5-carboxylate reductase | 1-Pyrroline-5-carboxylate + 2 H+ + NADPH → NADP+ + L-Proline | cytosol | 1.5.1.2 | WP_084058000.1 | -
P5CRx: Pyrroline-5-carboxylate reductase(nadh) | 1-Pyrroline-5-carboxylate + 2 H+ + NADH → NAD+ + L-Proline | cytosol | 1.5.99.8 | WP_084058000.1 | -
SSALx: Succinate-semialdehyde dehydrogenase (NAD) | H2O + NAD+ + Succinic semialdehyde → 2 H+ + NADH + Succinate | cytosol | 1.2.1.24 | WP_084057844.1 | -
SSALy: Succinate-semialdehyde dehydrogenase (NADP) | H2O + NADP+ + Succinic semialdehyde → 2 H+ + NADPH + Succinate | cytosol | 1.2.1.79 | WP_084057844.1 | -
AGMT: Agmatinase | Agmatine + H2O → Putrescine + Urea | cytosol | 3.5.3.11 | WP_084057355.1 or WP_084057891.1 | -
AMPTASEPG: Aminopeptidase (pro-gly) | H2O + L-Prolinylglycine → Glycine + L-Proline | cytosol | - | WP_084057324.1 or WP_084057405.1 | -
CBPS: Carbamoyl-phosphate synthase (glutamine-hydrolysing) | 2 ATP + L-Glutamine + H2O + Bicarbonate → 2 ADP + Carbamoyl phosphate + L-Glutamate + 2 H+ + Phosphate | cytosol | 6.3.5.5 | WP_084057966.1 or (WP_084057965.1 and WP_084057966.1) | -
MTRK: 5-methylthioribose kinase | 5-Methylthio-D-ribose + ATP → ADP + H+ + 5-Methylthio-5-deoxy-D-ribose 1-phosphate | cytosol | 2.7.1.100 | - | -

Genes: WP_084056489.1, WP_084056755.1, WP_084056412.1, WP_084057708.1, WP_084056821.1, WP_084056756.1, WP_084057677.1, WP_084057933.1, WP_084057355.1, WP_084057891.1, WP_084056108.1, WP_084057324.1, WP_084057405.1, WP_084056570.1, WP_084056568.1, WP_084057966.1, WP_084057965.1, WP_084057129.1, WP_084057039.1, WP_084058458.1, WP_084056566.1, WP_084058850.1, WP_084058000.1, WP_084057678.1, WP_084057895.1, WP_084058243.1, WP_084057844.1, WP_084055627.1